L-tryptophan biosynthesis in Caenimonas sedimenti

Class: Amino-acid biosynthesis. Proteins placed by automatic annotation (unreviewed entries).

Sub-pathway: L-tryptophan from chorismate
Step 1 of 5: anthranilate synthase (EC 4.1.3.27). Genes: trpE (FN976_23820, A0A562ZIR6)
  chorismate + L-glutamine = anthranilate + pyruvate + L-glutamate + H(+) [RHEA:21732]
Step 2 of 5: anthranilate phosphoribosyltransferase (EC 2.4.2.18). Genes: trpD (FN976_23840, A0A562ZJ10)
  N-(5-phospho-beta-D-ribosyl)anthranilate + diphosphate = 5-phospho-alpha-D-ribose 1-diphosphate + anthranilate [RHEA:11768]
Step 3 of 5: phosphoribosylanthranilate isomerase (EC 5.3.1.24). Genes: trpF (FN976_21465, A0A562ZLB3)
  N-(5-phospho-beta-D-ribosyl)anthranilate = 1-(2-carboxyphenylamino)-1-deoxy-D-ribulose 5-phosphate [RHEA:21540]
Step 4 of 5: indole-3-glycerol-phosphate synthase (EC 4.1.1.48). Genes: trpC (FN976_23845, A0A562ZIY8)
  1-(2-carboxyphenylamino)-1-deoxy-D-ribulose 5-phosphate + H(+) = (1S,2R)-1-C-(indol-3-yl)glycerol 3-phosphate + CO2 + H2O [RHEA:23476]
Step 5 of 5: tryptophan synthase (EC 4.2.1.20). Genes: trpA (FN976_21455, A0A562ZK45), trpB (FN976_21460, A0A562ZKE7)
  (1S,2R)-1-C-(indol-3-yl)glycerol 3-phosphate + L-serine = D-glyceraldehyde 3-phosphate + L-tryptophan + H2O [RHEA:10532]
